Polypeptide chain elongation in Hoylesella oralis ATCC 33269

Class: Protein biosynthesis. Proteins placed by automatic annotation (unreviewed entries).

Other members. Genes: efp (HMPREF0663_10687, E7RLF3)
